Organism: Anaerosporobacter mobilis DSM 15930. Proteins placed by automatic annotation (unreviewed entries).

Sub-pathway: D-glyceraldehyde 3-phosphate and acetaldehyde from 2-deoxy-alpha-D-ribose 1-phosphate
Step 2 of 2: deoxyribose-phosphate aldolase (EC 4.1.2.4). Genes: deoC (SAMN02746066_00005, A0A1M7EIL1), deoC (SAMN02746066_02061, A0A1M7J0H7)
  2-deoxy-D-ribose 5-phosphate = D-glyceraldehyde 3-phosphate + acetaldehyde [RHEA:12821]

Pathway: 2-deoxy-D-ribose 1-phosphate degradation (carbohydrate degradation) in Anaerosporobacter mobilis DSM 15930.
